# Glycerolipid metabolism - Lachancea thermotolerans
KEGG pathway lth00561
Organism: Lachancea thermotolerans (Eukaryotes > Fungi > Ascomycetes > Saccharomycetes)
Derived from the reference map by orthology, which does not show that the pathway is active here.
Class: Metabolism > Lipid metabolism

Acylglycerol degradation (module M00098, complete in this genome)
Step 1: Triacylglycerol => 1,2-Diacyl-sn-glycerol. Triacylglycerol + H2O <=> 1,2-Diacyl-sn-glycerol + Fatty acid (R02250, EC 3.1.1.3). Catalysed by triacylglycerol lipase: KLTH0F02816g; TAG lipase / steryl ester hydrolase / phospholipase A2 / LPA acyltransferase: KLTH0F18172g; TAG lipase / lysophosphatidylethanolamine acyltransferase: KLTH0B09526g; lipase ATG15: KLTH0A06622g.
Step 2: 1,2-Diacyl-sn-glycerol => 1-Acylglycerol. 1,2-Diacyl-sn-glycerol + H2O <=> 1-Acylglycerol + Fatty acid (R02687, EC 3.1.1.3). Catalysed by triacylglycerol lipase: KLTH0F02816g; TAG lipase / steryl ester hydrolase / phospholipase A2 / LPA acyltransferase: KLTH0F18172g; TAG lipase / lysophosphatidylethanolamine acyltransferase: KLTH0B09526g; lipase ATG15: KLTH0A06622g.
Step 3: 1-Acylglycerol => Glycerol. 1-Acylglycerol + H2O <=> Glycerol + Fatty acid (R01351, EC 3.1.1.23). Catalysed by acylglycerol lipase: KLTH0D05742g; acylglycerol lipase: KLTH0D11374g.

Triacylglycerol biosynthesis (module M00089, partly present)
Step 1: sn-Glycerol 3-phosphate => 1-Acyl-sn-glycerol 3-phosphate. sn-Glycerol 3-phosphate + Acyl-CoA <=> 1-Acyl-sn-glycerol 3-phosphate + CoA (R00851, EC 2.3.1.15). Catalysed by glycerol-3-phosphate O-acyltransferase / dihydroxyacetone phosphate acyltransferase: KLTH0E07458g, KLTH0F17160g.
Step 2: 1-Acyl-sn-glycerol 3-phosphate => Phosphatidate. Phosphatidate + CoA <=> 1-Acyl-sn-glycerol 3-phosphate + Acyl-CoA (R02241, EC 2.3.1.51). Catalysed by lysophosphatidate acyltransferase: KLTH0D13772g; lysophospholipid acyltransferase: KLTH0G15422g; TAG lipase / steryl ester hydrolase / phospholipase A2 / LPA acyltransferase: KLTH0F18172g; 1-acylglycerol-3-phosphate O-acyltransferase: KLTH0F14454g.
Step 3: Phosphatidate => 1,2-Diacyl-sn-glycerol. Phosphatidate + H2O <=> 1,2-Diacyl-sn-glycerol + Orthophosphate (R02239, EC 3.1.3.4). Catalysed by phosphatidate phosphatase LPIN: KLTH0F09812g; diacylglycerol diphosphate phosphatase / phosphatidate phosphatase: KLTH0F01760g, KLTH0G06490g.
Step 4: 1,2-Diacyl-sn-glycerol => Triacylglycerol. Reaction R02251. No gene is listed for this step.

Further reactions
sn-Glycerol 3-phosphate => Glycerol. sn-Glycerol 3-phosphate + H2O <=> Glycerol + Orthophosphate (R00841, EC 3.1.3.21). Catalysed by glycerol-1-phosphatase: KLTH0A04356g, KLTH0A04378g.
Glycerol => sn-Glycerol 3-phosphate. ATP + Glycerol <=> ADP + sn-Glycerol 3-phosphate (R00847, EC 2.7.1.30). Catalysed by glycerol kinase: KLTH0E05654g.
1-Acylglycerol => 1,2-Diacyl-sn-glycerol. Acyl-CoA + 1-Acylglycerol <=> CoA + 1,2-Diacyl-sn-glycerol (R03755, EC 2.3.1.22). Catalysed by 2-acylglycerol O-acyltransferase 2: KLTH0D11198g.
1,2-Diacyl-sn-glycerol => Triacylglycerol. Phospholipid + 1,2-Diacyl-sn-glycerol <=> Lysophospholipid + Triacylglycerol (R05333, EC 2.3.1.158). Catalysed by phospholipid:diacylglycerol acyltransferase: KLTH0A05742g.
1-Acylglycerol => 1,2-Diacyl-sn-glycerol. 2,3-Dehydroacyl-CoA + 1-Acylglycerol <=> CoA + 1,2-Diacyl-sn-glycerol (R03756, EC 2.3.1.22). Catalysed by 2-acylglycerol O-acyltransferase 2: KLTH0D11198g.
Glycerone => Glycerone phosphate. ATP + Glycerone <=> ADP + Glycerone phosphate (R01011, EC 2.7.1.29). Catalysed by triose/dihydroxyacetone kinase / FAD-AMP lyase (cyclizing): KLTH0B00418g, KLTH0D16412g.
D-Glyceraldehyde <=> D-Glycerate. D-Glyceraldehyde + NAD+ + H2O <=> D-Glycerate + NADH + H+ (R01752, EC 1.2.1.3). Catalysed by aldehyde dehydrogenase (NAD+): KLTH0A04796g, KLTH0D00682g, KLTH0D04576g, KLTH0E12210g, KLTH0F09658g, KLTH0F09680g.
D-Glycerate => 3-Phospho-D-glycerate. ATP + D-Glycerate <=> ADP + 3-Phospho-D-glycerate (R01514, EC 2.7.1.31). Catalysed by D-glycerate 3-kinase: KLTH0B01452g.
Glycerol <=> Glycerone. Glycerol + NADP+ <=> Glycerone + NADPH + H+ (R01039, EC 1.1.1.156). Catalysed by glycerol 2-dehydrogenase (NADP+): KLTH0E15532g, KLTH0F16060g.
Glycerol <=> D-Glyceraldehyde. Glycerol + NADP+ <=> D-Glyceraldehyde + NADPH + H+ (R01041, EC 1.1.1.2). Catalysed by alcohol dehydrogenase (NADP+): KLTH0B04972g, KLTH0E07964g.

Modules complete in this genome
Acylglycerol degradation (M00098)
